EIF5A hypusination in Sphaerosporella brunnea

Class: Protein modification. Proteins placed by automatic annotation (unreviewed entries).

Member: deoxyhypusine monooxygenase (EC 1.14.99.29). Genes: LIA1 (FN846DRAFT_945960, A0A5J5EZ85), LIA1 (FN846DRAFT_935870, A0A5J5F5A3)
  [eIF5A protein]-deoxyhypusine + AH2 + O2 = [eIF5A protein]-hypusine + A + H2O [RHEA:14101]
